Organism: Azotobacter chroococcum NCIMB 8003. Proteins placed by automatic annotation (unreviewed entries).

Sub-pathway: prephenate from chorismate
Step 1 of 1: chorismate mutase (EC 5.4.99.5); prephenate dehydratase (EC 4.2.1.51). Genes: pheA (Achr_26960, A0A0C4WUJ1)
  chorismate = prephenate [RHEA:13897]
  prephenate + H(+) = 3-phenylpyruvate + CO2 + H2O [RHEA:21648]

Pathway: prephenate biosynthesis (metabolic intermediate biosynthesis) in Azotobacter chroococcum NCIMB 8003.
